# Phenylalanine, tyrosine and tryptophan biosynthesis - Corynebacterium diphtheriae HC03
KEGG pathway cdr00400
Organism: Corynebacterium diphtheriae HC03 (Prokaryotes > Bacteria > Actinomycetota > Corynebacterium)
Derived from the reference map by orthology, which does not show that the pathway is active here.
Class: Metabolism > Amino acid metabolism

Shikimate pathway, phosphoenolpyruvate + erythrose-4P => chorismate (module M00022, complete in this genome)
(1) Phosphoenolpyruvate + D-Erythrose 4-phosphate => 2-Dehydro-3-deoxy-D-arabino-heptonate 7-phosphate. Phosphoenolpyruvate + D-Erythrose 4-phosphate + H2O <=> 2-Dehydro-3-deoxy-D-arabino-heptonate 7-phosphate + Orthophosphate (R01826, EC 2.5.1.54). Catalysed by 3-deoxy-7-phosphoheptulonate synthase: aroG (CDHC03_1528).
(2) 2-Dehydro-3-deoxy-D-arabino-heptonate 7-phosphate => 3-Dehydroquinate. 2-Dehydro-3-deoxy-D-arabino-heptonate 7-phosphate <=> 3-Dehydroquinate + Orthophosphate (R03083, EC 4.2.3.4). Catalysed by 3-dehydroquinate synthase: aroB (CDHC03_1245).
(3) 3-Dehydroquinate <=> 3-Dehydroshikimate. 3-Dehydroquinate <=> 3-Dehydroshikimate + H2O (R03084, EC 4.2.1.10). Catalysed by 3-dehydroquinate dehydratase II: aroD (CDHC03_1244).
(4) 3-Dehydroshikimate <=> Shikimate. Reaction R02413. No gene is listed for this step.
(5) Shikimate => Shikimate 3-phosphate. ATP + Shikimate <=> ADP + Shikimate 3-phosphate (R02412, EC 2.7.1.71). Catalysed by shikimate kinase: aroK (CDHC03_1246).
(6) Shikimate 3-phosphate <=> 5-O-(1-Carboxyvinyl)-3-phosphoshikimate. Phosphoenolpyruvate + Shikimate 3-phosphate <=> Orthophosphate + 5-O-(1-Carboxyvinyl)-3-phosphoshikimate (R03460, EC 2.5.1.19). Catalysed by 3-phosphoshikimate 1-carboxyvinyltransferase: aroA (CDHC03_0631).
(7) 5-O-(1-Carboxyvinyl)-3-phosphoshikimate => Chorismate. 5-O-(1-Carboxyvinyl)-3-phosphoshikimate <=> Chorismate + Orthophosphate (R01714, EC 4.2.3.5). Catalysed by chorismate synthase: aroC (CDHC03_1247).

Tryptophan biosynthesis, chorismate => tryptophan (module M00023, complete in this genome)
(1) Chorismate => Anthranilate. Chorismate + Ammonia <=> Anthranilate + Pyruvate + H2O (R00985, EC 4.1.3.27). Catalysed by anthranilate synthase component I: trpE (CDHC03_2240); anthranilate synthase component II: trpG (CDHC03_2241). Alternatively: Chorismate + L-Glutamine <=> Anthranilate + Pyruvate + L-Glutamate (R00986, EC 4.1.3.27). Catalysed by anthranilate synthase component I: trpE; anthranilate synthase component II: trpG.
(2) Anthranilate <=> N-(5-Phospho-D-ribosyl)anthranilate. N-(5-Phospho-D-ribosyl)anthranilate + Diphosphate <=> Anthranilate + 5-Phospho-alpha-D-ribose 1-diphosphate (R01073, EC 2.4.2.18). Catalysed by anthranilate phosphoribosyltransferase: trpD (CDHC03_2242).
(3) N-(5-Phospho-D-ribosyl)anthranilate <=> 1-(2-Carboxyphenylamino)-1-deoxy-D-ribulose 5-phosphate (R03509, EC 5.3.1.24). Catalysed by indole-3-glycerol phosphate synthase / phosphoribosylanthranilate isomerase: trpC1 (CDHC03_2243); phosphoribosyl isomerase A: hisA (CDHC03_1473).
(4) 1-(2-Carboxyphenylamino)-1-deoxy-D-ribulose 5-phosphate <=> Indoleglycerol phosphate. 1-(2-Carboxyphenylamino)-1-deoxy-D-ribulose 5-phosphate <=> Indoleglycerol phosphate + CO2 + H2O (R03508, EC 4.1.1.48). Catalysed by indole-3-glycerol phosphate synthase: trpC2 (CDHC03_1468); indole-3-glycerol phosphate synthase / phosphoribosylanthranilate isomerase: trpC1.
(5) Indoleglycerol phosphate <=> L-Tryptophan. L-Serine + Indoleglycerol phosphate <=> L-Tryptophan + D-Glyceraldehyde 3-phosphate + H2O (R02722, EC 4.2.1.20). Catalysed by tryptophan synthase alpha chain: trpA (CDHC03_2248); tryptophan synthase beta chain: trpB1 (CDHC03_2239), trpB2 (CDHC03_2247).

Phenylalanine biosynthesis, chorismate => phenylpyruvate => phenylalanine (module M00024, partly present)
(1) Chorismate <=> Prephenate (R01715, EC 5.4.99.5). Catalysed by chorismate mutase: CDHC03_0747.
(2) Prephenate => Phenylpyruvate. Prephenate <=> Phenylpyruvate + H2O + CO2 (R01373, EC 4.2.1.51). Catalysed by prephenate dehydratase: pheA (CDHC03_2128).
(3) Phenylpyruvate <=> L-Phenylalanine. L-Phenylalanine + 2-Oxoglutarate <=> Phenylpyruvate + L-Glutamate (R00694, EC 2.6.1.9). Catalysed by histidinol-phosphate aminotransferase: CDHC03_0150, hisC (CDHC03_1478), CDHC03_1579.

Tyrosine biosynthesis, chorismate => HPP => tyrosine (module M00025, partly present)
(1) Chorismate <=> Prephenate. Reaction R01715 (CDHC03_0747), as in step 1 of module M00024.
(2) Prephenate <=> 3-(4-Hydroxyphenyl)pyruvate. Prephenate + NAD+ <=> 3-(4-Hydroxyphenyl)pyruvate + CO2 + NADH + H+ (R01728, EC 1.3.1.12). Catalysed by prephenate dehydrogenase: tyrA (CDHC03_0170).
(3) 3-(4-Hydroxyphenyl)pyruvate <=> L-Tyrosine. L-Tyrosine + 2-Oxoglutarate <=> 3-(4-Hydroxyphenyl)pyruvate + L-Glutamate (R00734, EC 2.6.1.9). Catalysed by histidinol-phosphate aminotransferase: CDHC03_0150, hisC, CDHC03_1579.

Further reactions
  L-Arogenate => L-Phenylalanine. L-Arogenate <=> L-Phenylalanine + H2O + CO2 (R00691, EC 4.2.1.51). Catalysed by prephenate dehydratase: pheA.
  Indoleglycerol phosphate <=> Indole. Indoleglycerol phosphate <=> Indole + D-Glyceraldehyde 3-phosphate (R02340, EC 4.2.1.20). Catalysed by tryptophan synthase alpha chain: trpA; tryptophan synthase beta chain: trpB1, trpB2.
  Indole => L-Tryptophan. L-Serine + Indole <=> L-Tryptophan + H2O (R00674, EC 4.2.1.20). Catalysed by tryptophan synthase alpha chain: trpA; tryptophan synthase beta chain: trpB1, trpB2.

Compounds on the reference map, across all species
Phosphoenolpyruvate; L-Tryptophan; L-Phenylalanine; L-Tyrosine; Anthranilate; 5-Phospho-alpha-D-ribose 1-diphosphate; Phenylpyruvate; 3,4-Dihydroxybenzoate; Chorismate; Prephenate; D-Erythrose 4-phosphate; Quinate; D-Fructose 1,6-bisphosphate; L-Aspartate 4-semialdehyde; Indole; Shikimate; 3-Hydroxybenzoate; L-Arogenate; 3-Dehydroquinate; D-Fructose 1-phosphate; 3-(4-Hydroxyphenyl)pyruvate; 5-O-(1-Carboxyvinyl)-3-phosphoshikimate; 1-(2-Carboxyphenylamino)-1-deoxy-D-ribulose 5-phosphate; 3-Dehydroshikimate; Shikimate 3-phosphate; Indoleglycerol phosphate; N-(5-Phospho-D-ribosyl)anthranilate; 2-Dehydro-3-deoxy-D-arabino-heptonate 7-phosphate; 6-Deoxy-5-ketofructose 1-phosphate; 2-Amino-3,7-dideoxy-D-threo-hept-6-ulosonic acid; L-Homophenylalanine; 2-Oxo-4-phenylbutyric acid; 2-Benzylmalic acid; 3-Benzylmalic acid; (4R,5R)-4,5-Dihydroxycyclohexa-1(6),2-diene-1-carboxylate

Modules complete in this genome
  Shikimate pathway, phosphoenolpyruvate + erythrose-4P => chorismate (M00022)
  Tryptophan biosynthesis, chorismate => tryptophan (M00023)

Related pathways
  Glycolysis / Gluconeogenesis; Pentose phosphate pathway; Ubiquinone and other terpenoid-quinone biosynthesis; Tyrosine metabolism; Phenylalanine metabolism; Benzoate degradation; Tryptophan metabolism; Carbon fixation by Calvin cycle; Folate biosynthesis; Biosynthesis of siderophore group nonribosomal peptides
